Pathway: Lysine degradation - Phascolarctos cinereus (koala)
KEGG pathway pcw00310
Organism: Phascolarctos cinereus (koala) (Eukaryotes > Animals > Mammals > other Metatheria)
The steps and any description are KEGG's general ones. This genome's genes are matched to them by orthology.
Class: Metabolism > Amino acid metabolism

Lysine degradation, lysine => saccharopine => acetoacetyl-CoA (module M00032, complete in this genome):
(1) L-Lysine => N6-(L-1,3-Dicarboxypropyl)-L-lysine. N6-(L-1,3-Dicarboxypropyl)-L-lysine + NADP+ + H2O <=> L-Lysine + 2-Oxoglutarate + NADPH + H+ (R00716, EC 1.5.1.8). Catalysed by alpha-aminoadipic semialdehyde synthase: AASS (110194178).
(2) N6-(L-1,3-Dicarboxypropyl)-L-lysine <=> L-2-Aminoadipate 6-semialdehyde. N6-(L-1,3-Dicarboxypropyl)-L-lysine + NAD+ + H2O <=> L-Glutamate + L-2-Aminoadipate 6-semialdehyde + NADH + H+ (R02313, EC 1.5.1.9). Catalysed by alpha-aminoadipic semialdehyde synthase: AASS.
(3) L-2-Aminoadipate 6-semialdehyde => L-2-Aminoadipate. L-2-Aminoadipate 6-semialdehyde + NAD+ + H2O <=> L-2-Aminoadipate + NADH + H+ (R03102, EC 1.2.1.31). Catalysed by aldehyde dehydrogenase family 7 member A1: ALDH7A1 (110223911). Alternatively: L-2-Aminoadipate 6-semialdehyde + NADP+ + H2O <=> L-2-Aminoadipate + NADPH + H+ (R03103, EC 1.2.1.31). Catalysed by aldehyde dehydrogenase family 7 member A1: ALDH7A1.
(4) L-2-Aminoadipate <=> 2-Oxoadipate. L-2-Aminoadipate + 2-Oxoglutarate <=> 2-Oxoadipate + L-Glutamate (R01939, EC 2.6.1.39). Catalysed by kynurenine/2-aminoadipate aminotransferase: AADAT (110216000).
(5) 2-Oxoadipate + Enzyme N6-(lipoyl)lysine => [Dihydrolipoyllysine-residue succinyltransferase] S-glutaryldihydrolipoyllysine. 2-Oxoadipate + Enzyme N6-(lipoyl)lysine <=> [Dihydrolipoyllysine-residue succinyltransferase] S-glutaryldihydrolipoyllysine + CO2 (R01940, EC 1.2.4.-). Catalysed by 2-oxoadipate dehydrogenase E1 component: DHTKD1 (110217338). Alternatively: 2-Oxoadipate + Thiamin diphosphate <=> 4-Carboxy-1-hydroxybutyryl-ThPP + CO2 (R13166, EC 1.2.4.-). Catalysed by 2-oxoadipate dehydrogenase E1 component: DHTKD1. Then: 4-Carboxy-1-hydroxybutyryl-ThPP + Enzyme N6-(lipoyl)lysine <=> [Dihydrolipoyllysine-residue succinyltransferase] S-glutaryldihydrolipoyllysine + Thiamin diphosphate (R13167, EC 1.2.4.-). Catalysed by 2-oxoadipate dehydrogenase E1 component: DHTKD1.
(6) [Dihydrolipoyllysine-residue succinyltransferase] S-glutaryldihydrolipoyllysine => Glutaryl-CoA. Glutaryl-CoA + Enzyme N6-(dihydrolipoyl)lysine <=> CoA + [Dihydrolipoyllysine-residue succinyltransferase] S-glutaryldihydrolipoyllysine (R02571, EC 2.3.1.61). Catalysed by 2-oxoglutarate dehydrogenase E2 component (dihydrolipoamide succinyltransferase): DLST (110208325).
Alternative to steps 5-6: 2-Oxoadipate => Glutaryl-CoA. 2-Oxoadipate + CoA + NAD+ <=> Glutaryl-CoA + CO2 + NADH + H+ (R01933, EC 1.2.1.-). Catalysed by dihydrolipoyl dehydrogenase: DLD (110207017); 2-oxoglutarate dehydrogenase E2 component (dihydrolipoamide succinyltransferase): DLST; 2-oxoadipate dehydrogenase E1 component: DHTKD1.
(7) New starting compound: Enzyme N6-(dihydrolipoyl)lysine => Enzyme N6-(lipoyl)lysine. Enzyme N6-(dihydrolipoyl)lysine + NAD+ <=> Enzyme N6-(lipoyl)lysine + NADH + H+ (R07618, EC 1.8.1.4). Catalysed by dihydrolipoyl dehydrogenase: DLD.
(8) From the product of step 6: Glutaryl-CoA => Crotonoyl-CoA. Glutaryl-CoA + Electron-transferring flavoprotein <=> Crotonoyl-CoA + Reduced electron-transferring flavoprotein + CO2 (R02488, EC 1.3.8.6). Catalysed by glutaryl-CoA dehydrogenase: GCDH (110214417).
(9) Crotonoyl-CoA => (S)-3-Hydroxybutanoyl-CoA. (S)-3-Hydroxybutanoyl-CoA <=> Crotonoyl-CoA + H2O (R03026, EC 4.2.1.17). Catalysed by enoyl-CoA hydratase: ECHS1 (110214032); enoyl-CoA hydratase / 3-hydroxyacyl-CoA dehydrogenase / 3,2-trans-enoyl-CoA isomerase: EHHADH (110221285); enoyl-CoA hydratase / long-chain 3-hydroxyacyl-CoA dehydrogenase: HADHA (110206510).
(10) (S)-3-Hydroxybutanoyl-CoA <=> Acetoacetyl-CoA. (S)-3-Hydroxybutanoyl-CoA + NAD+ <=> Acetoacetyl-CoA + NADH + H+ (R01975, EC 1.1.1.35). Catalysed by 3-hydroxyacyl-CoA dehydrogenase: HADH (110218606); enoyl-CoA hydratase / 3-hydroxyacyl-CoA dehydrogenase / 3,2-trans-enoyl-CoA isomerase: EHHADH.

Further reactions:
Acetoacetyl-CoA => Acetyl-CoA. 2 Acetyl-CoA <=> CoA + Acetoacetyl-CoA (R00238, EC 2.3.1.9). Catalysed by acetyl-CoA C-acetyltransferase: ACAT2 (110208607), ACAT1 (110214997).
L-Pipecolate => (S)-2,3,4,5-Tetrahydropyridine-2-carboxylate. L-Pipecolate + Oxygen <=> (S)-2,3,4,5-Tetrahydropyridine-2-carboxylate + Hydrogen peroxide (R02204, EC 1.5.3.7). Catalysed by sarcosine oxidase / L-pipecolate oxidase: PIPOX (110192288).
Protein lysine => Procollagen 5-hydroxy-L-lysine. Protein lysine + 2-Oxoglutarate + Oxygen <=> Procollagen 5-hydroxy-L-lysine + Succinate + CO2 (R03376, EC 1.14.11.4). Catalysed by procollagen-lysine,2-oxoglutarate 5-dioxygenase 1: PLOD1 (110198996); procollagen-lysine,2-oxoglutarate 5-dioxygenase 2: PLOD2 (110204809); lysyl hydroxylase/galactosyltransferase/glucosyltransferase: PLOD3 (110194378).
Procollagen 5-hydroxy-L-lysine => 5-(D-Galactosyloxy)-L-lysine-procollagen. UDP-alpha-D-galactose + Procollagen 5-hydroxy-L-lysine <=> UDP + 5-(D-Galactosyloxy)-L-lysine-procollagen (R03380, EC 2.4.1.50). Catalysed by collagen beta-1,O-galactosyltransferase: COLGALT1 (110214322), COLGALT2 (110206854); lysyl hydroxylase/galactosyltransferase/glucosyltransferase: PLOD3.
L-Hydroxylysine => 5-Phosphooxy-L-lysine. GTP + L-Hydroxylysine <=> GDP + 5-Phosphooxy-L-lysine (R03378, EC 2.7.1.81). Catalysed by hydroxylysine kinase: HYKK (110200621).
5-Phosphooxy-L-lysine => L-2-Aminoadipate 6-semialdehyde. 5-Phosphooxy-L-lysine + H2O <=> L-2-Aminoadipate 6-semialdehyde + Ammonia + Orthophosphate (R10270, EC 4.2.3.134). Catalysed by 5-phosphonooxy-L-lysine phospho-lyase: PHYKPL (110216664).
Protein lysine => Protein N6-methyl-L-lysine. Protein lysine + S-Adenosyl-L-methionine <=> Protein N6-methyl-L-lysine + S-Adenosyl-L-homocysteine (R03875, EC 2.1.1.354, 2.1.1.355, 2.1.1.356, 2.1.1.357, 2.1.1.359, 2.1.1.360, 2.1.1.361, 2.1.1.364, 2.1.1.367, 2.1.1.370, 2.1.1.371, 2.1.1.60). Catalysed by [histone H3]-lysine9 N-methyltransferase (ecotropic virus integration site 1 protein): MECOM (110203730); [histone H3]-lysine4 N-trimethyltransferase ASH1L: ASH1L (110211945); [histone H3]-lysine4 N-trimethyltransferase MLL1: KMT2A (110207193); [histone H3]-lysine4 N-trimethyltransferase MLL2: KMT2D (110194047); [histone H3]-lysine4 N-trimethyltransferase MLL3: KMT2C (110223876); [histone H3]-lysine4 N-trimethyltransferase MLL5: KMT2E (110206991); [histone H3]-lysine9 N-trimethyltransferase SUV39H: SUV39H1 (110201087), SUV39H2 (110217388); [histone H3]-lysine9 N-trimethyltransferase EHMT: EHMT2 (110199440), EHMT1 (110205249); [histone H3]-lysine4 N-trimethyltransferase SETD1: SETD1B (110196787), SETD1A (110223143); [histone H3]-lysine36 N-trimethyltransferase: SETD2 (110217008); [histone H3]-lysine36 N-dimethyltransferase NSD2: NSD2 (110212243); [histone H3]-lysine4 N-dimethyltransferase / [histone H3]-lysine27 N-dimethyltransferase: NSD3 (110207576); [histone H3]-lysine4/36 N-trimethyltransferase SMYD: SMYD1 (110196348), SMYD2 (110222694), SMYD3 (110205493); [histone H3]-lysine79 N-trimethyltransferase: DOT1L (110223514); [histone H4]-lysine20 N-methyltransferase SETD8: KMT5A (110196792); [histone H3]-lysine27 N-trimethyltransferase EZH2: EZH2 (110201666); [histone H3]-lysine4 N-methyltransferase: SETD7 (110194897); [histone H3]-lysine9 N-trimethyltransferase PRDM2: PRDM2 (110198885); [histone H3]-lysine36 N-dimethyltransferase SETMAR: 110195620; [histone H3]-lysine4 N-trimethyltransferase MLL4: KMT2B (110201341); [histone H3]-lysine36 N-dimethyltransferase NSD1: NSD1 (110216684); [histone H3]-lysine27 N-trimethyltransferase EZH1: EZH1 (110198374); [histone H3]-lysine9 N-trimethyltransferase SETDB2: SETDB2 (110213411); calmodulin-lysine N-methyltransferase: CAMKMT (110218549); [histone H4]-lysine20 N-methyltransferase PRDM6: PRDM6 (110223799); [histone H3]-lysine4 N-trimethyltransferase PRDM7/9: PRDM9 (110201406); [histone H3]-lysine9 N-methyltransferase: PRDM16 (110200307).
Protein N6-methyl-L-lysine => Protein N6,N6-dimethyl-L-lysine. S-Adenosyl-L-methionine + Protein N6-methyl-L-lysine <=> S-Adenosyl-L-homocysteine + Protein N6,N6-dimethyl-L-lysine (R04866, EC 2.1.1.354, 2.1.1.355, 2.1.1.356, 2.1.1.357, 2.1.1.359, 2.1.1.360, 2.1.1.362, 2.1.1.370, 2.1.1.371, 2.1.1.60). Catalysed by [histone H3]-lysine4 N-trimethyltransferase ASH1L: ASH1L; [histone H3]-lysine4 N-trimethyltransferase MLL1: KMT2A; [histone H3]-lysine4 N-trimethyltransferase MLL2: KMT2D; [histone H3]-lysine4 N-trimethyltransferase MLL3: KMT2C; [histone H3]-lysine4 N-trimethyltransferase MLL5: KMT2E; [histone H3]-lysine9 N-trimethyltransferase SUV39H: SUV39H1, SUV39H2; [histone H3]-lysine9 N-trimethyltransferase EHMT: EHMT2, EHMT1; [histone H3]-lysine4 N-trimethyltransferase SETD1: SETD1B, SETD1A; [histone H3]-lysine36 N-trimethyltransferase: SETD2; [histone H3]-lysine36 N-dimethyltransferase NSD2: NSD2; [histone H3]-lysine4 N-dimethyltransferase / [histone H3]-lysine27 N-dimethyltransferase: NSD3; [histone H3]-lysine4/36 N-trimethyltransferase SMYD: SMYD1, SMYD2, SMYD3; [histone H3]-lysine79 N-trimethyltransferase: DOT1L; [histone H4]-N-methyl-L-lysine20 N-methyltransferase: KMT5C (110219937), KMT5B (110195350); [histone H3]-lysine27 N-trimethyltransferase EZH2: EZH2; [histone H3]-lysine9 N-trimethyltransferase PRDM2: PRDM2; [histone H3]-lysine36 N-dimethyltransferase SETMAR: 110195620; [histone H3]-lysine4 N-trimethyltransferase MLL4: KMT2B; [histone H3]-lysine36 N-dimethyltransferase NSD1: NSD1; [histone H3]-lysine27 N-trimethyltransferase EZH1: EZH1; [histone H3]-lysine9 N-trimethyltransferase SETDB2: SETDB2; calmodulin-lysine N-methyltransferase: CAMKMT; [histone H3]-lysine4 N-trimethyltransferase PRDM7/9: PRDM9.
Protein N6,N6-dimethyl-L-lysine => Protein N6,N6,N6-trimethyl-L-lysine. S-Adenosyl-L-methionine + Protein N6,N6-dimethyl-L-lysine <=> S-Adenosyl-L-homocysteine + Protein N6,N6,N6-trimethyl-L-lysine (R04867, EC 2.1.1.354, 2.1.1.355, 2.1.1.356, 2.1.1.359, 2.1.1.360, 2.1.1.366, 2.1.1.60). Catalysed by [histone H3]-lysine4 N-trimethyltransferase ASH1L: ASH1L; [histone H3]-lysine4 N-trimethyltransferase MLL1: KMT2A; [histone H3]-lysine4 N-trimethyltransferase MLL2: KMT2D; [histone H3]-lysine4 N-trimethyltransferase MLL3: KMT2C; [histone H3]-lysine4 N-trimethyltransferase MLL5: KMT2E; [histone H3]-lysine9 N-trimethyltransferase SUV39H: SUV39H1, SUV39H2; [histone H3]-lysine9 N-trimethyltransferase EHMT: EHMT2, EHMT1; [histone H3]-N6,N6-dimethyl-lysine9 N-methyltransferase: SETDB1 (110220597); [histone H3]-lysine4 N-trimethyltransferase SETD1: SETD1B, SETD1A; [histone H3]-lysine36 N-trimethyltransferase: SETD2; [histone H3]-lysine36 N-dimethyltransferase NSD2: NSD2; [histone H3]-lysine4 N-dimethyltransferase / [histone H3]-lysine27 N-dimethyltransferase: NSD3; [histone H3]-lysine4/36 N-trimethyltransferase SMYD: SMYD1, SMYD2, SMYD3; [histone H3]-lysine79 N-trimethyltransferase: DOT1L; [histone H3]-lysine27 N-trimethyltransferase EZH2: EZH2; [histone H3]-lysine9 N-trimethyltransferase PRDM2: PRDM2; [histone H3]-lysine4 N-trimethyltransferase MLL4: KMT2B; [histone H3]-lysine36 N-dimethyltransferase NSD1: NSD1; [histone H3]-lysine27 N-trimethyltransferase EZH1: EZH1; [histone H3]-lysine9 N-trimethyltransferase SETDB2: SETDB2; calmodulin-lysine N-methyltransferase: CAMKMT; [histone H3]-lysine4 N-trimethyltransferase PRDM7/9: PRDM9.
N6,N6,N6-Trimethyl-L-lysine => (3S)-3-Hydroxy-N6,N6,N6-trimethyl-L-lysine. N6,N6,N6-Trimethyl-L-lysine + 2-Oxoglutarate + Oxygen <=> (3S)-3-Hydroxy-N6,N6,N6-trimethyl-L-lysine + Succinate + CO2 (R03451, EC 1.14.11.8). Catalysed by trimethyllysine dioxygenase: TMLHE (110200320).
4-Trimethylammoniobutanal => 4-Trimethylammoniobutanoate. 4-Trimethylammoniobutanal + NAD+ + H2O <=> 4-Trimethylammoniobutanoate + NADH + H+ (R03283, EC 1.2.1.3, 1.2.1.47). Catalysed by aldehyde dehydrogenase (NAD+): ALDH2 (110196807), ALDH3A2 (110222089), ALDH1B1 (110220571), ALDH16A1 (110219698); aldehyde dehydrogenase family 9 member A1: ALDH9A1 (110202730); aldehyde dehydrogenase family 7 member A1: ALDH7A1.
4-Trimethylammoniobutanoate => Carnitine. 4-Trimethylammoniobutanoate + 2-Oxoglutarate + Oxygen <=> Carnitine + Succinate + CO2 (R02397, EC 1.14.11.1). Catalysed by gamma-butyrobetaine dioxygenase: BBOX1 (110201920).

Compounds on the reference map, across all species:
Acetyl-CoA; 2-Oxoglutarate; Glycine; Succinate; L-Lysine; Thiamin diphosphate; Butanoyl-CoA; Acetoacetate; 2-Oxoadipate; Acetoacetyl-CoA; L-Pipecolate; 5-Aminopentanoate; N6-(L-1,3-Dicarboxypropyl)-L-lysine; (S)-2,3,4,5-Tetrahydropyridine-2-carboxylate; Carnitine; Glutarate; Glutaryl-CoA; D-Lysine; Crotonoyl-CoA; L-2-Aminoadipate; 5-Aminopentanamide; (R)-2-Hydroxyglutarate; (3S)-3,6-Diaminohexanoate; (S)-3-Hydroxybutanoyl-CoA; 4-Trimethylammoniobutanal; 4-Trimethylammoniobutanoate; (3S,5S)-3,5-Diaminohexanoate; Procollagen 5-hydroxy-L-lysine; (3S)-3-Hydroxy-N6,N6,N6-trimethyl-L-lysine; Cadaverine; Protein lysine; N6-Acetyl-L-lysine; 5-Acetamidopentanoate; (S)-2-Hydroxyglutarate; 6-Amino-2-oxohexanoate; 5-Oxopentanoate; 5-Phosphooxy-L-lysine; (S)-5-Amino-3-oxohexanoic acid; N6,N6,N6-Trimethyl-L-lysine; D-Lysopine; L-2-Aminoadipate 6-semialdehyde; Delta1-Piperideine-2-carboxylate; 5-(D-Galactosyloxy)-L-lysine-procollagen; (2R,5S)-2,5-Diaminohexanoate; L-3-Aminobutyryl-CoA; Protein N6-methyl-L-lysine; Protein N6,N6-dimethyl-L-lysine; Protein N6,N6,N6-trimethyl-L-lysine; 6-Acetamido-2-oxohexanoate; 2-Amino-5-oxohexanoate; [Dihydrolipoyllysine-residue succinyltransferase] S-glutaryldihydrolipoyllysine; 5-Aminopentanal; Enzyme N6-(lipoyl)lysine; Enzyme N6-(dihydrolipoyl)lysine; L-Hydroxylysine; 4-Carboxy-1-hydroxybutyryl-ThPP

Modules complete in this genome:
Lysine degradation, lysine => saccharopine => acetoacetyl-CoA (M00032)

Related pathways:
Citrate cycle (TCA cycle); Biotin metabolism
